S-adenosylmethioninamine biosynthesis in Clostridioides difficile 630

Class: Amine and polyamine biosynthesis. Proteins placed by automatic annotation (unreviewed entries).

Sub-pathway: S-adenosylmethioninamine from S-adenosyl-L-methionine
Step 1 of 1: adenosylmethionine decarboxylase (EC 4.1.1.50). Genes: speH (CD630_08890, Q18A81)
  S-adenosyl-L-methionine + H(+) = S-adenosyl 3-(methylsulfanyl)propylamine + CO2 [RHEA:15981]
